Pathway: Biotin metabolism - Rattus norvegicus (rat)
KEGG pathway rno00780
Organism: Rattus norvegicus (rat) (Eukaryotes > Animals > Mammals > Rodents)
Genes are placed on KEGG's reference pathway by orthology. The organism may not use every step.
Class: Metabolism > Metabolism of cofactors and vitamins

Biotin (vitamin H or vitamin B7) is the essential cofactor of biotin-dependent carboxylases, such as pyruvate carboxylase and acetyl-CoA carboxylase. Mammals cannot synthesize biotin, while in bacteria, fungi, and plants it is synthesized from pimelate thioester through different pathways. In E. coli and many organisms, pimelate thioester is derived from malonyl-ACP. The pathway starts with the methylation to malonyl-ACP methyl ester, followed by the fatty acid chain elongation cycle to form pimeloyl-ACP methyl ester, which is then demethylated to form pimeloyl-ACP. Pimeloyl-ACP is converted to biotin through the final four steps in the biotin bicyclic ring assembly, which are conserved among biotin-producing organisms. In B. subtilis, biotin is derived from pimeloyl-ACP formed by oxidative cleavage of long-chain acyl-ACPs. Some bacteria synthesize biotin from pimeloyl-CoA derived from pimelate. Biotin is covalently attached to biotin-dependent carboxylase by biotin protein ligase, also known as holocarboxylase synthase in mammals, to form an active holocarboxylase. After degradation of the biotinylated carboxylase into biocytin, it is further degraded by biotinidase to release free biotin, which is recycled in holocarboxylase synthesis. Biotin is catabolized by beta-oxidation of the valeric acid side chain or oxidation of sulfur in the heterocyclic ring.

Reactions:
- Malonyl-[acp] methyl ester => 3-Ketoglutaryl-[acp] methyl ester. Malonyl-[acp] methyl ester + Malonyl-[acyl-carrier protein] <=> 3-Ketoglutaryl-[acp] methyl ester + CO2 + Acyl-carrier protein (R10115, EC 2.3.1.179). Catalysed by 3-oxoacyl-[acyl-carrier-protein] synthase II: Oxsm (289934).
- Glutaryl-[acp] methyl ester => 3-Ketopimeloyl-[acp] methyl ester. Glutaryl-[acp] methyl ester + Malonyl-[acyl-carrier protein] <=> 3-Ketopimeloyl-[acp] methyl ester + CO2 + Acyl-carrier protein (R10119, EC 2.3.1.179). Catalysed by 3-oxoacyl-[acyl-carrier-protein] synthase II: Oxsm.
- Biotin => Biotinyl-5'-AMP. ATP + Biotin <=> Diphosphate + Biotinyl-5'-AMP (R01074, EC 6.3.4.10, 6.3.4.11, 6.3.4.15, 6.3.4.9). Catalysed by biotin---protein ligase: Hlcs (288240).
- Biotinyl-5'-AMP => Holo-[carboxylase]. Biotinyl-5'-AMP + Apo-[carboxylase] <=> AMP + Holo-[carboxylase] (R05145, EC 6.3.4.10, 6.3.4.11, 6.3.4.15, 6.3.4.9). Catalysed by biotin---protein ligase: Hlcs.
- Biocytin => L-Lysine + Biotin. Biocytin + H2O <=> Biotin + L-Lysine (R01077, EC 3.5.1.12). Catalysed by biotinidase: Btd (306262).

Compounds on the reference map, across all species:
L-Lysine; Urea; Biotin; 7,8-Diaminononanoate; Pimeloyl-CoA; 8-Amino-7-oxononanoate; Malonyl-[acyl-carrier protein]; Biotinyl-CoA; Dethiobiotin; Pimelate; Biocytin; Biotinyl-5'-AMP; Holo-[carboxylase]; Malonyl-[acp] methyl ester; Pimeloyl-[acyl-carrier protein]; Pimeloyl-[acyl-carrier protein] methyl ester; 3-Ketoglutaryl-[acp] methyl ester; 3-Hydroxyglutaryl-[acp] methyl ester; Enoylglutaryl-[acp] methyl ester; Glutaryl-[acp] methyl ester; 3-Ketopimeloyl-[acp] methyl ester; 3-Hydroxypimeloyl-[acp] methyl ester; Enoylpimeloyl-[acp] methyl ester; Bisnorbiotin; Tetranorbiotin; Biotin sulfoxide; Biotin sulfone; Long-chain acyl-[acyl-carrier protein]; 8-Amino-7-(carboxyamino)nonanoate

Related pathways:
- Fatty acid biosynthesis; Lysine degradation

References:
- Lin S and Cronan JE. Closing in on complete pathways of biotin biosynthesis. Mol Biosyst 7:1811-21 (2011) doi:10.1039/c1mb05022b
- Lin S and Cronan JE. The BioC O-methyltransferase catalyzes methyl esterification of malonyl-acyl carrier protein, an essential step in biotin synthesis. J Biol Chem 287:37010-20 (2012) doi:10.1074/jbc.M112.410290
- Lin S et al. Biotin synthesis begins by hijacking the fatty acid synthetic pathway. Nat Chem Biol 6:682-8 (2010) doi:10.1038/nchembio.420
- Cronan JE and Lin S. Synthesis of the alpha,omega-dicarboxylic acid precursor of biotin by the canonical fatty acid biosynthetic pathway. Curr Opin Chem Biol 15:407-13 (2011) doi:10.1016/j.cbpa.2011.03.001
- Stok JE and De Voss J. Expression, purification, and characterization of BioI: a carbon-carbon bond cleaving cytochrome P450 involved in biotin biosynthesis in Bacillus subtilis. Arch Biochem Biophys 384:351-60 (2000) doi:10.1006/abbi.2000.2067
- Cryle MJ and Schlichting I. Structural insights from a P450 Carrier Protein complex reveal how specificity is achieved in the P450(BioI) ACP complex. Proc Natl Acad Sci U S A 105:15696-701 (2008) doi:10.1073/pnas.0805983105
- Bower S et al. Cloning, sequencing, and characterization of the Bacillus subtilis biotin biosynthetic operon. J Bacteriol 178:4122-30 (1996) PMID:8763940
- Ploux O et al. Investigation of the first step of biotin biosynthesis in Bacillus sphaericus. Purification and characterization of the pimeloyl-CoA synthase, and uptake of pimelate. Biochem J 287 ( Pt 3):685-90 (1992) PMID:1445232
- Rodionov DA et al. Conservation of the biotin regulon and the BirA regulatory signal in Eubacteria and Archaea. Genome Res 12:1507-16 (2002) doi:10.1101/gr.314502
- Sullivan JT et al. The bio operon on the acquired symbiosis island of Mesorhizobium sp. strain R7A includes a novel gene involved in pimeloyl-CoA synthesis. Microbiology 147:1315-22 (2001) doi:10.1099/00221287-147-5-1315
- Entcheva P et al. Functional analysis of Sinorhizobium meliloti genes involved in biotin synthesis and transport. Appl Environ Microbiol 68:2843-8 (2002) doi:10.1128/AEM.68.6.2843-2848.2002
- Zempleni J et al. Biotin. Biofactors 35:36-46 (2009) doi:10.1002/biof.8
- Zempleni J et al. Identification of biotin sulfone, bisnorbiotin methyl ketone, and tetranorbiotin-l-sulfoxide in human urine. Am J Clin Nutr 65:508-11 (1997) PMID:9022537
- Iwahara S et al. Bacterial degradation of biotin. 3. Metabolism of 14C-carbonyl-labeled biotin. J Biol Chem 244:1393-8 (1969) PMID:5775781
- Pierson DE and Campbell A. Cloning and nucleotide sequence of bisC, the structural gene for biotin sulfoxide reductase in Escherichia coli. J Bacteriol 172:2194-8 (1990) PMID:2180922
- Ezraty B et al. Methionine sulfoxide reduction and assimilation in Escherichia coli: new role for the biotin sulfoxide reductase BisC. J Bacteriol 187:231-7 (2005) doi:10.1128/JB.187.1.231-237.2005
- del Campillo-Campbell A et al. Enzymic reduction of d-biotin d-sulfoxide to d-biotin. Methods Enzymol 62:379-85 (1979) PMID:374979
- Pollock VV and Barber MJ. Biotin sulfoxide reductase. Heterologous expression and characterization of a functional molybdopterin guanine dinucleotide-containing enzyme. J Biol Chem 272:3355-62 (1997) PMID:9013576
- Nelson KJ and Rajagopalan KV. Studies on the interaction of NADPH with Rhodobacter sphaeroides biotin sulfoxide reductase. Biochemistry 43:11226-37 (2004) doi:10.1021/bi0490845
- Pinon V et al. Biotin synthesis in plants. The first committed step of the pathway is catalyzed by a cytosolic 7-keto-8-aminopelargonic acid synthase. Plant Physiol 139:1666-76 (2005) doi:10.1104/pp.105.070144
